Organism: Streptomyces auratus AGR0001. Proteins placed by automatic annotation (unreviewed entries).

Other members. Genes: pafA (SU9_005965, J2JSR7)

Pathway: protein pupylation (protein modification) in Streptomyces auratus AGR0001.
